Organism: Zizania palustris. Proteins placed by automatic annotation (unreviewed entries).

Sub-pathway: L-glutamate 5-semialdehyde from L-ornithine
Step 1 of 1: ornithine aminotransferase (EC 2.6.1.13). Genes: GUJ93_ZPchr0003g16653 (A0A8J5V6Y6)
  a 2-oxocarboxylate + L-ornithine = L-glutamate 5-semialdehyde + an L-alpha-amino acid [RHEA:13877]

Pathway: L-proline biosynthesis (amino-acid biosynthesis) in Zizania palustris.
